Phenylalanine, tyrosine and tryptophan biosynthesis - Lentibacillus sp. CBA3610
KEGG pathway lex00400
Organism: Lentibacillus sp. CBA3610 (Prokaryotes > Bacteria > Bacilli > Lentibacillus)
Projected from a reference pathway through KEGG orthologs, so not all of it need apply to this organism.
Only part of this genome's gene assignments is listed here.
Class: Metabolism > Amino acid metabolism

Shikimate pathway, phosphoenolpyruvate + erythrose-4P => chorismate (module M00022, complete in this genome)
1) Phosphoenolpyruvate + D-Erythrose 4-phosphate => 2-Dehydro-3-deoxy-D-arabino-heptonate 7-phosphate. Phosphoenolpyruvate + D-Erythrose 4-phosphate + H2O <=> 2-Dehydro-3-deoxy-D-arabino-heptonate 7-phosphate + Orthophosphate (R01826, EC 2.5.1.54). Catalysed by 3-deoxy-7-phosphoheptulonate synthase / chorismate mutase: aroF (Len3610_09025).
2) 2-Dehydro-3-deoxy-D-arabino-heptonate 7-phosphate => 3-Dehydroquinate. Reaction R03083.
3) 3-Dehydroquinate <=> 3-Dehydroshikimate. 3-Dehydroquinate <=> 3-Dehydroshikimate + H2O (R03084, EC 4.2.1.10). Catalysed by 3-dehydroquinate dehydratase II: aroQ (Len3610_06535).
4) 3-Dehydroshikimate <=> Shikimate. Shikimate + NADP+ <=> 3-Dehydroshikimate + NADPH + H+ (R02413, EC 1.1.1.25). Catalysed by shikimate dehydrogenase: aroE (Len3610_07840).
5) Shikimate => Shikimate 3-phosphate. Reaction R02412.
6) Shikimate 3-phosphate <=> 5-O-(1-Carboxyvinyl)-3-phosphoshikimate. Phosphoenolpyruvate + Shikimate 3-phosphate <=> Orthophosphate + 5-O-(1-Carboxyvinyl)-3-phosphoshikimate (R03460, EC 2.5.1.19). Catalysed by 3-phosphoshikimate 1-carboxyvinyltransferase: aroA (Len3610_05870).
7) 5-O-(1-Carboxyvinyl)-3-phosphoshikimate => Chorismate. Reaction R01714.

Further reactions
- Chorismate => Anthranilate. Chorismate + Ammonia <=> Anthranilate + Pyruvate + H2O (R00985, EC 4.1.3.27). Catalysed by anthranilate synthase component I: trpE (Len3610_17525).
- Chorismate => Anthranilate. Chorismate + L-Glutamine <=> Anthranilate + Pyruvate + L-Glutamate (R00986, EC 4.1.3.27). Catalysed by anthranilate synthase component I: trpE.
- Anthranilate <=> N-(5-Phospho-D-ribosyl)anthranilate. N-(5-Phospho-D-ribosyl)anthranilate + Diphosphate <=> Anthranilate + 5-Phospho-alpha-D-ribose 1-diphosphate (R01073, EC 2.4.2.18). Catalysed by anthranilate phosphoribosyltransferase: trpD (Len3610_17520).
- Indoleglycerol phosphate <=> L-Tryptophan. L-Serine + Indoleglycerol phosphate <=> L-Tryptophan + D-Glyceraldehyde 3-phosphate + H2O (R02722, EC 4.2.1.20). Catalysed by tryptophan synthase alpha chain: Len3610_17505; tryptophan synthase beta chain: trpB (Len3610_17510).
- Chorismate <=> Prephenate (R01715, EC 5.4.99.5). Catalysed by 3-deoxy-7-phosphoheptulonate synthase / chorismate mutase: aroF.
- Prephenate => Phenylpyruvate. Prephenate <=> Phenylpyruvate + H2O + CO2 (R01373, EC 4.2.1.51). Catalysed by prephenate dehydratase: pheA (Len3610_08140).
- Phenylpyruvate <=> L-Phenylalanine. L-Phenylalanine + 2-Oxoglutarate <=> Phenylpyruvate + L-Glutamate (R00694, EC 2.6.1.1). Catalysed by aspartate aminotransferase: Len3610_05780.
- 3-(4-Hydroxyphenyl)pyruvate <=> L-Tyrosine. L-Tyrosine + 2-Oxoglutarate <=> 3-(4-Hydroxyphenyl)pyruvate + L-Glutamate (R00734, EC 2.6.1.1). Catalysed by aspartate aminotransferase: Len3610_05780.
- L-Arogenate => L-Phenylalanine. L-Arogenate <=> L-Phenylalanine + H2O + CO2 (R00691, EC 4.2.1.51). Catalysed by prephenate dehydratase: pheA.
- Indoleglycerol phosphate <=> Indole. Indoleglycerol phosphate <=> Indole + D-Glyceraldehyde 3-phosphate (R02340, EC 4.2.1.20). Catalysed by tryptophan synthase alpha chain: Len3610_17505; tryptophan synthase beta chain: trpB.
- Indole => L-Tryptophan. L-Serine + Indole <=> L-Tryptophan + H2O (R00674, EC 4.2.1.20). Catalysed by tryptophan synthase alpha chain: Len3610_17505; tryptophan synthase beta chain: trpB.

Modules complete in this genome
- Shikimate pathway, phosphoenolpyruvate + erythrose-4P => chorismate (M00022)
